Organism: Homo sapiens

Components:
1. MSRB3 (Methionine-R-sulfoxide reductase B3, UniProt Q8IXL7)
2. SNX21 (Sorting nexin-21, UniProt Q969T3)

hu.MAP: huMAP3_07169.1
Evidence: machine learning method evidence used in automatic assertion (ECO:0008004)

Complex: Predicted complex MSRB3-SNX21
Complex Portal accession: CPX-14241